Organism: Sus scrofa
Source: Rat Genome Database Pathway Ontology annotations
Evidence codes: ISO sequence orthology

Genes annotated directly: ISO from SMPDB (60):
- FXYD2 (FXYD domain containing ion transport regulator 2)
- RYR2 (ryanodine receptor 2)
- TNNI2 (troponin I2, fast skeletal type)
- DLG1 (discs large MAGUK scaffold protein 1)
- CACNA1H (calcium voltage-gated channel subunit alpha1 H)
- SNTB2 (syntrophin beta 2)
- KCNJ2 (potassium inwardly rectifying channel subfamily J member 2)
- ATP1B4 (ATPase Na+/K+ transporting family member beta 4)
- KCNA5 (potassium voltage-gated channel subfamily A member 5)
- TNNI1 (troponin I1, slow skeletal type)
- KCNE2 (potassium voltage-gated channel subfamily E regulatory subunit 2)
- PLN (phospholamban)
- AGTR1 (angiotensin II receptor type 1)
- KCNJ4 (potassium inwardly rectifying channel subfamily J member 4)
- ITPR1 (inositol 1,4,5-trisphosphate receptor type 1)
- KCNJ3 (potassium inwardly rectifying channel subfamily J member 3)
- KCNJ5 (potassium inwardly rectifying channel subfamily J member 5)
- ADRB1 (adrenoceptor beta 1)
- SLC8A1 (solute carrier family 8 member A1)
- ATP1A3 (ATPase Na+/K+ transporting subunit alpha 3)
- KCND3 (potassium voltage-gated channel subfamily D member 3)
- CALM1 (calmodulin 1)
- ATP1B2 (ATPase Na+/K+ transporting subunit beta 2)
- TPM1 (tropomyosin 1)
- ATP1A2 (ATPase Na+/K+ transporting subunit alpha 2)
- ATP2A2 (ATPase sarcoplasmic/endoplasmic reticulum Ca2+ transporting 2)
- PRKAR1A (protein kinase cAMP-dependent type I regulatory subunit alpha)
- ALG10 (ALG10 alpha-1,2-glucosyltransferase)
- ATP1A4 (ATPase Na+/K+ transporting subunit alpha 4)
- ATP1B1 (ATPase Na+/K+ transporting subunit beta 1)
- HCN4 (hyperpolarization activated cyclic nucleotide gated potassium channel 4)
- TPM2 (tropomyosin 2)
- TNNT2 (troponin T2, cardiac type)
- CACNA1G (calcium voltage-gated channel subunit alpha1 G)
- SNTB1 (syntrophin beta 1)
- KCNH2 (potassium voltage-gated channel subfamily H member 2)
- CACNA1C (calcium voltage-gated channel subunit alpha1 C)
- CACNB1 (calcium voltage-gated channel auxiliary subunit beta 1)
- MYLK (myosin light chain kinase)
- KCNJ11 (potassium inwardly rectifying channel subfamily J member 11)
- KCNE1 (potassium voltage-gated channel subfamily E regulatory subunit 1)
- CACNA2D2 (calcium voltage-gated channel auxiliary subunit alpha2delta 2)
- ABCC9 (ATP binding cassette subfamily C member 9)
- TNNT3 (troponin T3, fast skeletal type)
- CHRM2 (cholinergic receptor muscarinic 2)
- PRKACA (protein kinase cAMP-activated catalytic subunit alpha)
- KCNJ8 (potassium inwardly rectifying channel subfamily J member 8)
- KCNK1 (potassium two pore domain channel subfamily K member 1)
- TNNC1 (troponin C1, slow skeletal and cardiac type)
- TNNI3 (troponin I3, cardiac type)
- SCN5A (sodium voltage-gated channel alpha subunit 5)
- SNTA1 (syntrophin alpha 1)
- TNNC2 (troponin C2, fast skeletal type)
- TNNT1 (troponin T1, slow skeletal type)
- ATP1A1 (ATPase Na+/K+ transporting subunit alpha 1)
- ATP1B3 (ATPase Na+/K+ transporting subunit beta 3)
- PLCB1 (phospholipase C beta 1)
- ABCC8 (ATP binding cassette subfamily C member 8)
- KCNIP2 (potassium voltage-gated channel interacting protein 2)
- KCNQ1 (potassium voltage-gated channel subfamily Q member 1)

Pathway: bupranolol drug pathway
The pharmacokinetics and pharmacodynamics pathway of buoranolol - a non-selective adrenergic beta receptor blocker, used for the treatment of hypertension and other cardiovascular conditions. Genetic variations can result in changes in drug availability and can cause differences in the response of the organism to the drug.
Identifier: PW:0002134
Parent terms: is a adrenergic beta receptor non-selective antagonist drug pathway
Child terms with annotated genes: bupranolol pharmacodynamics pathway (60)
